Generation of superoxide radicals

Organism: Oryza rufipogon
Source: Plant Reactome R-ORU-9607185

Inferred computationally, by protein orthology, from the curated rice pathway; names of forms and residue numbers follow that pathway's proteins.

Parent pathway: Reactive oxygen species (ROS) homeostasis

Steps (the source gives no order):

1. RBOH generate superoxide from oxygen in plastid
Reaction: NADPH [plastid stroma] + 2 O2 [plastid] -> H+ [plastid stroma] + NADP+ [plastid stroma] + 2 O2.- [chloroplast]
Enzyme or catalyst: RBOH / NADPH oxidase [chloroplast thylakoid membrane], superoxide-generating NAD(P)H oxidase activity (EC 1.6.3)
Where:
  O2.- = superoxide
  RBOH / NADPH oxidase = any of RBOHE, RBOHF
Leads on, in another pathway, to: Superoxide dismutase plastid (in Removal of superoxide radicals)

2. RBOHs generate superoxide from oxygen during respiration in the mitochondria
Reaction: NADPH + 2 O2 -> H+ + NADP+ + 2 O2.-
Takes place in: mitochondrial matrix
Enzyme or catalyst: RBOH / NADPH oxidases [mitochondrion], superoxide-generating NAD(P)H oxidase activity (EC 1.6.3)
Where:
  RBOH / NADPH oxidases = any of ORUFI01G33090, ORUFI05G24950, ORUFI09G12390
Leads on, in another pathway, to: Superoxide dismutase mt (in Removal of superoxide radicals)

3. RBOHs generate superoxide from oxygen in plasma membrane
Reaction: O2 + NADPH -> NADP+ + H+ + O2.-
Takes place in: cytosol
Enzyme or catalyst: ORUFI12G16430 [plasma membrane], superoxide-generating NAD(P)H oxidase activity (EC 1.6.3)
Leads on, in another pathway, to: Superoxide dismutase cytosol (in Removal of superoxide radicals)

4. Phosphorylation of RBOHH
Reaction: ATP [cytosol] + ORUFI12G16430 [plasma membrane] -> ADP [cytosol] + phospho-ORUFI12G16430 [plasma membrane]
Enzyme or catalyst: CPK 5/13 [cytosol], obsolete calcium-dependent protein kinase activity
Where:
  phospho-ORUFI12G16430: with phosphorylated residue
  CPK 5/13 = any of CPK13, CPK5

Members (4): ORUFI01G33090, ORUFI05G24950, ORUFI09G12390, ORUFI12G16430
Oryza sativa Japonica Group genes: CPK13, CPK5, RBOHE, RBOHF